Benzoate degradation in Corynebacterium haematomassiliense
Subsystem of 2754726.3 (emmamglass/ProbioticsAndWomensHealth), a genome-scale metabolic model of Corynebacterium haematomassiliense. It holds 5 reactions and 6 genes.
The model file names no subsystems; reactions are grouped by the subsystem or pathway that their identifiers have in BiGG, VMH, KEGG or MetaCyc, so a group may be only a fragment of its pathway.
Gene identifiers with a prefix, such as bcen:DM39_1238, appear to be sequence matches in KEGG and can belong to other species.

1. 2-Pyrone-4,6-dicarboxylate lactonohydrolase (rxn02980_c), EC 3.1.1.57
   2-Pyrone-4,6-dicarboxylate + H2O ⇌ 4-Carboxy-2-hydroxyhexa-2,4-dienedioate + H+  (cytosol)
   Genes: bcen:DM39_1238

2. 2-Hydroxy-4-oxobutane-1,2,4-tricarboxylate 2,3-hydro-lyase (rxn03089_c), EC 4.2.1.83
   4-Carboxy-4-hydroxy-2-oxoadipate ⇌ 4-Oxalomesaconate + H2O  (cytosol)
   Genes: sacs:SUSAZ_05460 or mse:Msed_1056 or pmad:BAY61_13635

3. benzoate 1,2-dioxygenase (rxn03897_c), EC 1.14.12.10
   NADH + O2 + H+ + Benzoate → cis-1,2-dihydroxybenzoate + NAD  (cytosol)
   Genes: rot:FIV09_19525

4. rxn03898 (rxn03898_c), EC 1.14.12.10
   NADPH + O2 + H+ + Benzoate → NADP + cis-1,2-dihydroxybenzoate  (cytosol)
   Genes: rot:FIV09_19525

5. 4-Carboxymethylbut-3-en-4-olide enol-lactonohydrolase (rxn02144_c), EC 3.1.1.24
   3-oxoadipate-enol-lactone + H2O ⇌ 3-Oxoadipate + H+  (cytosol)
   Genes: cii:CIMIT_09340

Genes: bcen:DM39_1238, sacs:SUSAZ_05460, mse:Msed_1056, pmad:BAY61_13635, rot:FIV09_19525, cii:CIMIT_09340